Organism: Zea mays
Source: MapMan bin assignment (PLAZA 5.0)

Genes assigned to this bin (1):
- LOC100281708 (Cystathionine beta-lyase chloroplastic)

MapMan bin: Amino acid metabolism > biosynthesis > aspartate family > aspartate-derived amino acids > methionine > transsulfuration pathway > cystathionine beta-lyase
Identifier: 4.1.2.2.6.1.2
Parent bin: Amino acid metabolism > biosynthesis > aspartate family > aspartate-derived amino acids > methionine > transsulfuration pathway
